Propanoyl-CoA degradation in Streptomyces mobaraensis

Class: Metabolic intermediate metabolism. Proteins placed by automatic annotation (unreviewed entries).

Sub-pathway: succinyl-CoA from propanoyl-CoA
Step 3 of 3: methylmalonyl-CoA mutase (EC 5.4.99.2). Genes: mutA (FRZ00_24100, A0A5N5W3Y3)
  (R)-methylmalonyl-CoA = succinyl-CoA [RHEA:22888]
